Organism: Gordonibacter massiliensis (ex Traore et al. 2017). Proteins placed by automatic annotation (unreviewed entries).

Sub-pathway: L-glutamate 5-semialdehyde from L-glutamate
Step 1 of 2: glutamate 5-kinase (EC 2.7.2.11). Genes: proB (H7313_13455, A0A842JMG5)
  L-glutamate + ATP = L-glutamyl 5-phosphate + ADP [RHEA:14877]
Step 2 of 2: glutamate-5-semialdehyde dehydrogenase (EC 1.2.1.41). Genes: proA (H7313_13460, A0A842JMA9)
  L-glutamate 5-semialdehyde + phosphate + NADP(+) = L-glutamyl 5-phosphate + NADPH + H(+) [RHEA:19541]

Sub-pathway: L-proline from L-glutamate 5-semialdehyde
Step 1 of 1: pyrroline-5-carboxylate reductase (EC 1.5.1.2). Genes: proC (H7313_08095, A0A842JC84)
  L-proline + NAD(+) = (S)-1-pyrroline-5-carboxylate + NADH + 2 H(+) [RHEA:14105]
  L-proline + NADP(+) = (S)-1-pyrroline-5-carboxylate + NADPH + 2 H(+) [RHEA:14109]

Pathway: L-proline biosynthesis (amino-acid biosynthesis) in Gordonibacter massiliensis (ex Traore et al. 2017).
